Ubiquinone biosynthesis in Acidiphilium multivorum AIU301

Class: Cofactor biosynthesis. Proteins placed by automatic annotation (unreviewed entries).

Member: 4-hydroxybenzoate polyprenyltransferase (EC 2.5.1.39). Genes: ubiA (ACMV_21180, F0J0A5)
  all-trans-octaprenyl diphosphate + 4-hydroxybenzoate = 4-hydroxy-3-(all-trans-octaprenyl)benzoate + diphosphate [RHEA:27782]
Member: 2-methoxy-6-polyprenyl-1,4-benzoquinol methylase (EC 2.1.1.201); demethylmenaquinone methyltransferase (EC 2.1.1.163). Genes: ubiE (ACMV_17700, F0IZA7)
  a 2-methoxy-6-(all-trans-polyprenyl)benzene-1,4-diol + S-adenosyl-L-methionine = a 5-methoxy-2-methyl-3-(all-trans-polyprenyl)benzene-1,4-diol + S-adenosyl-L-homocysteine + H(+) [RHEA:28286]
  a 2-demethylmenaquinol + S-adenosyl-L-methionine = a menaquinol + S-adenosyl-L-homocysteine + H(+) [RHEA:42640]
Member: 3-demethylubiquinol 3-O-methyltransferase (EC 2.1.1.64); 2-polyprenyl-6-hydroxyphenol methylase (EC 2.1.1.222). Genes: ubiG (ACMV_08800, F0J5H8)
  a 3-demethylubiquinol + S-adenosyl-L-methionine = a ubiquinol + S-adenosyl-L-homocysteine + H(+) [RHEA:44380]
  a 3-(all-trans-polyprenyl)benzene-1,2-diol + S-adenosyl-L-methionine = a 2-methoxy-6-(all-trans-polyprenyl)phenol + S-adenosyl-L-homocysteine + H(+) [RHEA:31411]
Member: 3-demethoxyubiquinol 3-hydroxylase (EC 1.14.99.60). Genes: coq7 (ACMV_01780, F0J1T9)
  a 5-methoxy-2-methyl-3-(all-trans-polyprenyl)benzene-1,4-diol + AH2 + O2 = a 3-demethylubiquinol + A + H2O [RHEA:50908]
Other members. Genes: ACMV_04670 (F0J3F8), ubiU (ACMV_P3_00420, F0J7X4), ubiV (ACMV_P3_00430, F0J7X5)
